Pathway: Homologous recombination - Kitasatospora cathayae
KEGG pathway kch03440
Organism: Kitasatospora cathayae (Prokaryotes > Bacteria > Actinomycetota > Kitasatospora)
Derived from the reference map by orthology, which does not show that the pathway is active here.
Only part of this genome's gene assignments is listed here.
Class: Genetic Information Processing > Replication and repair

Genes:
  ruvC (O1G21_31155): crossover junction endodeoxyribonuclease RuvC [K01159; EC 3.1.21.10]
  dnaB (O1G21_19925): replicative DNA helicase [K02314; EC 5.6.2.3]
  dnaB (O1G21_39950): replicative DNA helicase [K02314; EC 5.6.2.3]
  dnaB (O1G21_41275): replicative DNA helicase [K02314; EC 5.6.2.3]
  dnaG (O1G21_26180): DNA primase [K02316; EC 2.7.7.101]
  polA (O1G21_28365): DNA polymerase I [K02335; EC 2.7.7.7]
  dnaE (O1G21_03560): DNA polymerase III subunit alpha [K02337; EC 2.7.7.7]
  dnaE (O1G21_28035): DNA polymerase III subunit alpha [K02337; EC 2.7.7.7]
  dnaN (O1G21_19755): DNA polymerase III subunit beta [K02338; EC 2.7.7.7]
  dnaN (O1G21_40105): DNA polymerase III subunit beta [K02338; EC 2.7.7.7]
  holA (O1G21_25840): DNA polymerase III subunit delta [K02340; EC 2.7.7.7]
  O1G21_22010: 3'-5' exonuclease [K02342; EC 2.7.7.7]
  O1G21_08690: SMC family ATPase [K03546]
  O1G21_38170: SMC family ATPase [K03546]
  O1G21_08685: exonuclease SbcCD subunit D [K03547]
  ruvA (O1G21_31160): Holliday junction branch migration protein RuvA [K03550]
  ruvB (O1G21_31165): holliday junction DNA helicase RuvB [K03551; EC 5.6.2.4]
  recA (O1G21_13595): recombination protein RecA [K03553]
  recX (O1G21_13590): regulatory protein [K03565]
  O1G21_13115: ATP-dependent RecD-like DNA helicase [K03581; EC 3.1.11.5]
  recO (O1G21_26005): DNA repair protein RecO (recombination protein O) [K03584]
  recF (O1G21_19745): DNA replication and repair protein RecF [K03629]
  recN (O1G21_11430): DNA repair protein RecN (Recombination protein N) [K03631]
  recG (O1G21_13995): ATP-dependent DNA helicase RecG [K03655; EC 5.6.2.4]
